Urea cycle in Penicillium digitatum PHI26

Class: Nitrogen metabolism. Proteins placed by automatic annotation (unreviewed entries).

Sub-pathway: L-ornithine and urea from L-arginine
Step 1 of 1: arginase (EC 3.5.3.1). Genes: PDIG_81230 (K9FY20)
  L-arginine + H2O = urea + L-ornithine [RHEA:20569]
